diacylglycerol and triacylglycerol biosynthesis

Organism: Zea mays CML52
Source: MaizeGDB_E2P2_CML52 E2P2 pathway table (computationally predicted pathway/genome database)

Identifier: TRIGLSYN-PWY
Synonyms: triglyceride biosynthesis; Kennedy pathway; TAG biosynthesis
Pathway class: Fatty Acid and Lipid Biosynthesis
Linked pathways: a triacyl-sn-glycerol -> triacylglycerol degradation
Evidence in the reference record: experimental
References: PMID 22910056, 16135509, 2542283, 19150427

Summary (from the reference record of this pathway):
Triacylglycerol (TAG) is the major lipid reserve in plants and animals. The assembly of TAG occurs in the endoplasmic reticulum (ER). Four consecutive reactions are catalyzed by ER membrane bound enzymes. The two intermediates, phosphatidate and 1,2-diacylglycerol, are also substrates for the synthesis of membrane lipids glycosylglycerides and phosphoglycerides. Thus, the last step in the pathway, catalyzed by diacylglycerol acyltransferase, is the only dedicated step in triacylglycerol synthesis. The traditional Kennedy pathway does not include the reaction (EC 2.3.1.158, phospholipid:diacylglycerol acyltransferase, PDAT) where phospholipid is utilized as the acyl donor in TAG formation. The role of the PDAT route in TAG biosynthesis was clearly shown in yeast[PMID 10829075]. PDAT activity in plants was demonstrated in a few oil seed plants including caster bean[PMID 10829075]. The caster bean seeds have a high content of ricinoleat in the seed oil. Ricinoleat and other unusual fatty acids are modified from acyl groups linked to phospholipids, and transferred to TAG afterwards. PDAT was proposed playing an important role in the last step. However, the contribution of PDAT to TAG biosynthesis in other plants is not clear. Overexpressing or knockout of the Arabidopsis PDAT had no effect on TAG biosynthesis[PMID 15247387, 15907694]. The constitution of different species of saturated and unsaturated fatty acids at the sn-1, sn-2, and sn-3 positions of the glycerol backbone varies among different plants, and is determined by substrate specificities of the three acyltransferases involved in this pathway. The composition of distinct fatty acids in TAG determines the quality and property of lipids of different plants, and also contributes to cold temperature sensitivity of different plants.

Steps:
1. an acyl-CoA + sn-glycerol 3-phosphate => a 2-lysophosphatidate + coenzyme A (EC 2.3.1.15; RXN-1381)
   enzyme: glycerol-3-phosphate 1-O-acyltransferase, encoded by Zm00019ab005770, Zm00019ab024600, Zm00019ab047150, Zm00019ab054850, Zm00019ab061650, Zm00019ab112400, Zm00019ab123160, Zm00019ab130550, Zm00019ab139440, Zm00019ab149840, Zm00019ab163380, Zm00019ab214600, Zm00019ab277770, Zm00019ab311300, Zm00019ab335240, Zm00019ab338970, Zm00019ab346400, Zm00019ab382700
2. an acyl-CoA + a 2-lysophosphatidate => a phosphatidate + coenzyme A (EC 2.3.1.51; RXN-1623)
   enzyme: 1-acylglycerol-3-phosphate O-acyltransferase, encoded by Zm00019ab100140, Zm00019ab111710, Zm00019ab142840, Zm00019ab156460, Zm00019ab210890, Zm00019ab280180
3. H2O + a phosphatidate => phosphate + a 1,2-diacyl-sn-glycerol (EC 3.1.3.4; PHOSPHATIDATE-PHOSPHATASE-RXN)
   enzyme: phosphatidate phosphatase, encoded by Zm00019ab013690, Zm00019ab042150, Zm00019ab059670, Zm00019ab094790, Zm00019ab148330, Zm00019ab157060, Zm00019ab176440, Zm00019ab178040, Zm00019ab202580, Zm00019ab241860, Zm00019ab278030, Zm00019ab282920, Zm00019ab297470, Zm00019ab323530, Zm00019ab348240
   follows step 4
4. CTP + a 1,2-diacyl-sn-glycerol => CDP + a phosphatidate + H+ (EC 2.7.1.174; RXN-12959)
   no enzyme is linked to this step in the database
5. 2 1,2-diacyl-sn-glycerol <=> a triacyl-sn-glycerol + a 2-acylglycerol (EC 2.3.1; RXN-12383)
   no enzyme is linked to this step in the database
   follows step 3
6. a phosphatidylcholine + a 1,2-diacyl-sn-glycerol => a triacyl-sn-glycerol + a 2-lysophosphatidylcholine (EC 2.3.1.158; RXN-1641)
   enzyme: phospholipid:diacylglycerol acyltransferase, encoded by Zm00019ab084870, Zm00019ab095810, Zm00019ab097330, Zm00019ab101200, Zm00019ab156380, Zm00019ab248260, Zm00019ab302620, Zm00019ab319420
   follows step 3
7. a 1,2-diacyl-sn-glycerol + an acyl-CoA => a triacyl-sn-glycerol + coenzyme A (EC 2.3.1.20; DIACYLGLYCEROL-O-ACYLTRANSFERASE-RXN)
   enzyme: diacylglycerol O-acyltransferase, encoded by Zm00019ab105550, Zm00019ab126420, Zm00019ab147580, Zm00019ab156380, Zm00019ab178700, Zm00019ab188810, Zm00019ab250910, Zm00019ab250930, Zm00019ab252290, Zm00019ab266790, Zm00019ab272390, Zm00019ab283340, Zm00019ab306280, Zm00019ab369200, Zm00019ab404060
   follows step 3

Genes (61): Zm00019ab005770, Zm00019ab024600, Zm00019ab047150, Zm00019ab054850, Zm00019ab061650, Zm00019ab112400, Zm00019ab123160, Zm00019ab130550, Zm00019ab139440, Zm00019ab149840, Zm00019ab163380, Zm00019ab214600, Zm00019ab277770, Zm00019ab311300, Zm00019ab335240, Zm00019ab338970, Zm00019ab346400, Zm00019ab382700, Zm00019ab100140, Zm00019ab111710, Zm00019ab142840, Zm00019ab156460, Zm00019ab210890, Zm00019ab280180, Zm00019ab013690, Zm00019ab042150, Zm00019ab059670, Zm00019ab094790, Zm00019ab148330, Zm00019ab157060, Zm00019ab176440, Zm00019ab178040, Zm00019ab202580, Zm00019ab241860, Zm00019ab278030, Zm00019ab282920, Zm00019ab297470, Zm00019ab323530, Zm00019ab348240, Zm00019ab084870, Zm00019ab095810, Zm00019ab097330, Zm00019ab101200, Zm00019ab156380, Zm00019ab248260, Zm00019ab302620, Zm00019ab319420, Zm00019ab105550, Zm00019ab126420, Zm00019ab147580, Zm00019ab178700, Zm00019ab188810, Zm00019ab250910, Zm00019ab250930, Zm00019ab252290, Zm00019ab266790, Zm00019ab272390, Zm00019ab283340, Zm00019ab306280, Zm00019ab369200, Zm00019ab404060
